Pathway: Peptidoglycan biosynthesis - Domibacillus sp. DTU_2020_1001157_1_SI_ALB_TIR_016
KEGG pathway dom00550
Organism: Domibacillus sp. DTU_2020_1001157_1_SI_ALB_TIR_016 (Prokaryotes > Bacteria > Bacilli > Domibacillus)
Genes are placed on KEGG's reference pathway by orthology. The organism may not use every step.
Class: Metabolism > Glycan biosynthesis and metabolism

[Reactions]
  UDP-N-acetyl-alpha-D-glucosamine => UDP-N-acetyl-3-(1-carboxyvinyl)-D-glucosamine. Phosphoenolpyruvate + UDP-N-acetyl-alpha-D-glucosamine <=> UDP-N-acetyl-3-(1-carboxyvinyl)-D-glucosamine + Orthophosphate (R00660, EC 2.5.1.7). Catalysed by UDP-N-acetylglucosamine 1-carboxyvinyltransferase: RRU94_09815, murA (RRU94_09955).
  UDP-N-acetyl-3-(1-carboxyvinyl)-D-glucosamine => UDP-N-acetylmuramate. UDP-N-acetylmuramate + NAD+ <=> UDP-N-acetyl-3-(1-carboxyvinyl)-D-glucosamine + NADH + H+ (R03191, EC 1.3.1.98). Catalysed by UDP-N-acetylmuramate dehydrogenase: murB (RRU94_23940).
  UDP-N-acetylmuramate => UDP-N-acetylmuramoyl-L-alanine. ATP + UDP-N-acetylmuramate + L-Alanine <=> ADP + Orthophosphate + UDP-N-acetylmuramoyl-L-alanine (R03193, EC 6.3.2.8). Catalysed by UDP-N-acetylmuramate--alanine ligase: murC (RRU94_13140).
  UDP-N-acetylmuramoyl-L-alanine => UDP-N-acetylmuramoyl-L-alanyl-D-glutamate. ATP + UDP-N-acetylmuramoyl-L-alanine + D-Glutamate <=> ADP + Orthophosphate + UDP-N-acetylmuramoyl-L-alanyl-D-glutamate (R02783, EC 6.3.2.9). Catalysed by UDP-N-acetylmuramoylalanine--D-glutamate ligase: murD (RRU94_20040).
  UDP-N-acetylmuramoyl-L-alanyl-gamma-D-glutamyl-L-lysine + D-Alanyl-D-alanine => UDPMurNAc(oyl-L-Ala-D-gamma-Glu-L-Lys-D-Ala-D-Ala). ATP + UDP-N-acetylmuramoyl-L-alanyl-gamma-D-glutamyl-L-lysine + D-Alanyl-D-alanine <=> ADP + Orthophosphate + UDPMurNAc(oyl-L-Ala-D-gamma-Glu-L-Lys-D-Ala-D-Ala) (R04573, EC 6.3.2.10). Catalysed by UDP-N-acetylmuramoyl-tripeptide--D-alanyl-D-alanine ligase: murF (RRU94_07525), murF (RRU94_23395).
  UDPMurNAc(oyl-L-Ala-D-gamma-Glu-L-Lys-D-Ala-D-Ala) + di-trans,poly-cis-Undecaprenyl phosphate => MurAc(oyl-L-Ala-D-gamma-Glu-L-Lys-D-Ala-D-Ala)-diphospho-undecaprenol. UDPMurNAc(oyl-L-Ala-D-gamma-Glu-L-Lys-D-Ala-D-Ala) + di-trans,poly-cis-Undecaprenyl phosphate <=> UMP + MurAc(oyl-L-Ala-D-gamma-Glu-L-Lys-D-Ala-D-Ala)-diphospho-undecaprenol (R05629, EC 2.7.8.13). Catalysed by phospho-N-acetylmuramoyl-pentapeptide-transferase: mraY (RRU94_20045).
  MurAc(oyl-L-Ala-D-gamma-Glu-L-Lys-D-Ala-D-Ala)-diphospho-undecaprenol => Undecaprenyl-diphospho-N-acetylmuramoyl-(N-acetylglucosamine)-L-alanyl-gamma-D-glutamyl-L-lysyl-D-alanyl-D-alanine. MurAc(oyl-L-Ala-D-gamma-Glu-L-Lys-D-Ala-D-Ala)-diphospho-undecaprenol + UDP-N-acetyl-alpha-D-glucosamine <=> Undecaprenyl-diphospho-N-acetylmuramoyl-(N-acetylglucosamine)-L-alanyl-gamma-D-glutamyl-L-lysyl-D-alanyl-D-alanine + UDP (R05662, EC 2.4.1.227). Catalysed by UDP-N-acetylglucosamine--N-acetylmuramyl-(pentapeptide) pyrophosphoryl-undecaprenol N-acetylglucosamine transferase: murG (RRU94_20030).
  UDP-N-acetylmuramoyl-L-alanyl-D-glutamate => UDP-N-acetylmuramoyl-L-alanyl-gamma-D-glutamyl-meso-2,6-diaminopimelate. ATP + UDP-N-acetylmuramoyl-L-alanyl-D-glutamate + meso-2,6-Diaminoheptanedioate <=> ADP + Orthophosphate + UDP-N-acetylmuramoyl-L-alanyl-gamma-D-glutamyl-meso-2,6-diaminopimelate (R02788, EC 6.3.2.13). Catalysed by UDP-N-acetylmuramoyl-L-alanyl-D-glutamate--2,6-diaminopimelate ligase: RRU94_20050, RRU94_24325.
  UDP-N-acetylmuramoyl-L-alanyl-gamma-D-glutamyl-meso-2,6-diaminopimelate + D-Alanyl-D-alanine => UDP-N-acetylmuramoyl-L-alanyl-D-glutamyl-6-carboxy-L-lysyl-D-alanyl-D-alanine. ATP + UDP-N-acetylmuramoyl-L-alanyl-gamma-D-glutamyl-meso-2,6-diaminopimelate + D-Alanyl-D-alanine <=> ADP + Orthophosphate + UDP-N-acetylmuramoyl-L-alanyl-D-glutamyl-6-carboxy-L-lysyl-D-alanyl-D-alanine (R04617, EC 6.3.2.10). Catalysed by UDP-N-acetylmuramoyl-tripeptide--D-alanyl-D-alanine ligase: murF.
  UDP-N-acetylmuramoyl-L-alanyl-D-glutamyl-6-carboxy-L-lysyl-D-alanyl-D-alanine + di-trans,poly-cis-Undecaprenyl phosphate => Undecaprenyl-diphospho-N-acetylmuramoyl-L-alanyl-D-glutamyl-meso-2,6-diaminopimeloyl-D-alanyl-D-alanine. UDP-N-acetylmuramoyl-L-alanyl-D-glutamyl-6-carboxy-L-lysyl-D-alanyl-D-alanine + di-trans,poly-cis-Undecaprenyl phosphate <=> UMP + Undecaprenyl-diphospho-N-acetylmuramoyl-L-alanyl-D-glutamyl-meso-2,6-diaminopimeloyl-D-alanyl-D-alanine (R05630, EC 2.7.8.13). Catalysed by phospho-N-acetylmuramoyl-pentapeptide-transferase: mraY.
  Undecaprenyl-diphospho-N-acetylmuramoyl-L-alanyl-D-glutamyl-meso-2,6-diaminopimeloyl-D-alanyl-D-alanine => Undecaprenyl-diphospho-N-acetylmuramoyl-(N-acetylglucosamine)-L-alanyl-D-glutamyl-meso-2,6-diaminopimeloyl-D-alanyl-D-alanine. Undecaprenyl-diphospho-N-acetylmuramoyl-L-alanyl-D-glutamyl-meso-2,6-diaminopimeloyl-D-alanyl-D-alanine + UDP-N-acetyl-alpha-D-glucosamine <=> Undecaprenyl-diphospho-N-acetylmuramoyl-(N-acetylglucosamine)-L-alanyl-D-glutamyl-meso-2,6-diaminopimeloyl-D-alanyl-D-alanine + UDP (R05032, EC 2.4.1.227). Catalysed by UDP-N-acetylglucosamine--N-acetylmuramyl-(pentapeptide) pyrophosphoryl-undecaprenol N-acetylglucosamine transferase: murG.
  UDP-N-acetyl-3-(1-carboxyvinyl)-D-glucosamine => UDP-N-acetylmuramate. UDP-N-acetylmuramate + NADP+ <=> UDP-N-acetyl-3-(1-carboxyvinyl)-D-glucosamine + NADPH + H+ (R03192, EC 1.3.1.98). Catalysed by UDP-N-acetylmuramate dehydrogenase: murB.
  D-Alanine <=> D-Alanyl-D-alanine. ATP + 2 D-Alanine <=> ADP + Orthophosphate + D-Alanyl-D-alanine (R01150, EC 6.3.2.4). Catalysed by D-alanine-D-alanine ligase: RRU94_23400.
  di-trans,poly-cis-Undecaprenol => di-trans,poly-cis-Undecaprenyl phosphate. ATP + di-trans,poly-cis-Undecaprenol <=> ADP + di-trans,poly-cis-Undecaprenyl phosphate (R05626, EC 2.7.1.66). Catalysed by undecaprenol kinase: RRU94_14280.
  trans,trans-Farnesyl diphosphate => di-trans,poly-cis-Undecaprenyl diphosphate. trans,trans-Farnesyl diphosphate + 8 Isopentenyl diphosphate <=> di-trans,poly-cis-Undecaprenyl diphosphate + 8 Diphosphate (R06447, EC 2.5.1.31). Catalysed by undecaprenyl diphosphate synthase: RRU94_19460.
  di-trans,poly-cis-Undecaprenyl diphosphate => di-trans,poly-cis-Undecaprenyl phosphate. di-trans,poly-cis-Undecaprenyl diphosphate + H2O <=> di-trans,poly-cis-Undecaprenyl phosphate + Orthophosphate (R05627, EC 3.6.1.27). Catalysed by undecaprenyl-diphosphatase: bacA (RRU94_07365), RRU94_11370; undecaprenyl-diphosphatase: RRU94_16305.

[Other genes on the map]
  spoVE (RRU94_20035): stage V sporulation protein E [K03588; EC 2.4.99.28]
  RRU94_20210: FtsW\/RodA\/SpoVE family cell cycle protein [K03588; EC 2.4.99.28]
  RRU94_15290: PBP1A family penicillin-binding protein [K05366; EC 2.4.99.28, 3.4.16.4]
  RRU94_06480: D-alanyl-D-alanine carboxypeptidase family protein [K07258; EC 3.4.16.4]
  RRU94_08395: D-alanyl-D-alanine carboxypeptidase family protein [K07258; EC 3.4.16.4]
  RRU94_14940: D-alanyl-D-alanine carboxypeptidase family protein [K07258; EC 3.4.16.4]
  RRU94_15570: M15 family metallopeptidase [K07260; EC 3.4.17.14]
  RRU94_20055: stage V sporulation protein D [K08384]
  RRU94_21655: PBP1A family penicillin-binding protein [K12555; EC 2.4.99.28, 3.4.16.4]
  RRU94_12705: transglycosylase domain-containing protein [K18770; EC 2.4.99.28, 3.4.16.4]
  RRU94_09725: transglycosylase domain-containing protein [K21464; EC 2.4.99.28, 3.4.16.4]
  RRU94_14410: penicillin-binding protein 2 [K21465]
